Urea cycle in Aliirhizobium wenxiniae

Class: Nitrogen metabolism. Proteins placed by automatic annotation (unreviewed entries).

Sub-pathway: L-ornithine and urea from L-arginine
Step 1 of 1: arginase (EC 3.5.3.1). Genes: HNQ72_004826 (A0A7X0D2Y5)
  L-arginine + H2O = urea + L-ornithine [RHEA:20569]
